(R)-pantothenate biosynthesis in Saccharopolyspora erythraea NRRL 2338

Class: Cofactor biosynthesis. Proteins placed by automatic annotation (unreviewed entries).

Sub-pathway: (R)-pantoate from 3-methyl-2-oxobutanoate
Step 2 of 2: 2-dehydropantoate 2-reductase (EC 1.1.1.169). Genes: SACE_1860 (A4FAU7)
  (R)-pantoate + NADP(+) = 2-dehydropantoate + NADPH + H(+) [RHEA:16233]

Sub-pathway: (R)-pantothenate from (R)-pantoate and beta-alanine
Step 1 of 1: pantoate--beta-alanine ligase (AMP-forming) (EC 6.3.2.1). Genes: SACE_5541 (A4FL02)
  (R)-pantoate + beta-alanine + ATP = (R)-pantothenate + AMP + diphosphate + H(+) [RHEA:10912]
